Pathway: Inositol phosphate metabolism - Kyrpidia tusciae
KEGG pathway bts00562
Organism: Kyrpidia tusciae (Prokaryotes > Bacteria > Bacilli > Kyrpidia)
Derived from the reference map by orthology, which does not show that the pathway is active here.
Class: Metabolism > Carbohydrate metabolism

Reactions:
* 1D-myo-Inositol 3-phosphate => myo-Inositol. 1D-myo-Inositol 3-phosphate + H2O <=> myo-Inositol + Orthophosphate (R01187, EC 3.1.3.25). Catalysed by myo-inositol-1(or 4)-monophosphatase: Btus_1140.
* 1-Phosphatidyl-D-myo-inositol => Inositol 1-phosphate. 1-Phosphatidyl-D-myo-inositol + H2O <=> Inositol 1-phosphate + 1,2-Diacyl-sn-glycerol (R03332, EC 3.1.4.3). Catalysed by phospholipase C: Btus_0254.
* Inositol 1-phosphate => myo-Inositol. Inositol 1-phosphate + H2O <=> myo-Inositol + Orthophosphate (R01185, EC 3.1.3.25). Catalysed by myo-inositol-1(or 4)-monophosphatase: Btus_1140.
* 3-Oxopropanoate => Acetyl-CoA. 3-Oxopropanoate + CoA + NAD+ <=> Acetyl-CoA + CO2 + NADH + H+ (R00705, EC 1.2.1.18, 1.2.1.27). Catalysed by malonate-semialdehyde dehydrogenase (acetylating) / methylmalonate-semialdehyde dehydrogenase: Btus_3089.
* 3-Oxopropanoate => Acetyl-CoA. 3-Oxopropanoate + CoA + NADP+ <=> Acetyl-CoA + CO2 + NADPH + H+ (R00706, EC 1.2.1.18). Catalysed by malonate-semialdehyde dehydrogenase (acetylating) / methylmalonate-semialdehyde dehydrogenase: Btus_3089.
* Glycerone phosphate => D-Glyceraldehyde 3-phosphate. D-Glyceraldehyde 3-phosphate <=> Glycerone phosphate (R01015, EC 5.3.1.1). Catalysed by triosephosphate isomerase (TIM): Btus_2141.
* myo-Inositol 4-phosphate => myo-Inositol. myo-Inositol 4-phosphate + H2O <=> myo-Inositol + Orthophosphate (R01186, EC 3.1.3.25). Catalysed by myo-inositol-1(or 4)-monophosphatase: Btus_1140.
